A KEGG organism pathway
Organism: Callithrix jacchus (white-tufted-ear marmoset) (Eukaryotes > Animals > Mammals > Primates)
The steps and any description are KEGG's general ones. This genome's genes are matched to them by orthology.

## Interactions and regulation (reference wiring, genes placed by orthology)
Key: -> activation, -| inhibition, => induced expression, =| repressed expression, --- binding, -+- dissociation, ..> indirect effect, -/- lost interaction, ... state change.
CACNA1G/CACNA1H/CACNA1I is linked to TRPC1/TRPC4/TRPC5 (relation type not given)
GABBR1/GABBR2 is linked to KCNJ11 group (KCNJ11, KCNJ3, KCNJ6, KCNJ9, KCNJ5) (relation type not given)
Estradiol-17beta is linked to KISS1 (relation type not given)
KISS1 is linked to KISS1R (relation type not given)
KISS1R is linked to GNAQ/GNA11, PIK3R1 group (PIK3R1, PIK3R2, PIK3R3, PIK3CB, PIK3CD, PIK3CA) and ARRB1/ARRB2 (relation type not given)
GNAQ/GNA11 is linked to PLCB2 group (PLCB2, PLCB3, PLCB1, PLCB4) (relation type not given)
PLCB2 group is linked to Diacylglycerol and D-myo-Inositol 1,4,5-trisphosphate (relation type not given)
Diacylglycerol is linked to PRKCA/PRKCB/PRKCG, TRPC1/TRPC4/TRPC5 and KCNJ11 group (relation type not given)
PRKCA/PRKCB/PRKCG is linked to HRAS group (HRAS, KRAS, NRAS, 108591807 [NRAS]) and KCNN1 group (KCNN1, KCNN2, KCNN3, KCNN4) (relation type not given)
HRAS group is linked to RAF1 (relation type not given)
RAF1 is linked to MAP2K1/MAP2K2 (relation type not given)
MAP2K1/MAP2K2 is linked to MAPK1/MAPK3 (relation type not given)
MAPK1/MAPK3 is linked to GNRH1/GNRH2 (relation type not given)
D-myo-Inositol 1,4,5-trisphosphate is linked to ITPR1/ITPR2/100390843 [ITPR3] (relation type not given)
ITPR1/ITPR2/100390843 [ITPR3] is linked to Calcium cation (relation type not given)
Calcium cation is linked to PRKCA/PRKCB/PRKCG (relation type not given)
ARRB1/ARRB2 is linked to MAPK1/MAPK3 (relation type not given)
PIK3R1 group is linked to AKT2/AKT3/AKT1 (relation type not given)
AKT2/AKT3/AKT1 is linked to GNRH1/GNRH2 (relation type not given)
Testosterone is linked to KISS1 (relation type not given)
Estradiol-17beta is linked to ESR2 and GPER1 (relation type not given)
ESR2 is linked to CACNA1G, CACNA1H and CACNA1I (relation type not given)

## Genes
PIK3CB (100391655): phosphatidylinositol 4,5-bisphosphate 3-kinase catalytic subunit beta isoform isoform X2 [K00922; EC 2.7.1.153]
PIK3CD (100398849): phosphatidylinositol 4,5-bisphosphate 3-kinase catalytic subunit delta isoform isoform X1 [K00922; EC 2.7.1.153]
PIK3CA (100403494): phosphatidylinositol 4,5-bisphosphate 3-kinase catalytic subunit alpha isoform [K00922; EC 2.7.1.153]
PIK3R1 (100392639): phosphatidylinositol 3-kinase regulatory subunit alpha isoform X2 [K02649]
PIK3R2 (100406689): phosphatidylinositol 3-kinase regulatory subunit beta [K02649]
PIK3R3 (100414659): phosphatidylinositol 3-kinase regulatory subunit gamma isoform X2 [K02649]
PRKCA (100391814): protein kinase C alpha type [K02677; EC 2.7.11.13]
HRAS (100406017): GTPase HRas [K02833]
GPER1 (100407266): G-protein coupled estrogen receptor 1 [K04246]
RAF1 (100415300): RAF proto-oncogene serine/threonine-protein kinase isoform X1 [K04366; EC 2.7.11.1]
MAP2K1 (100387394): dual specificity mitogen-activated protein kinase kinase 1 isoform X1 [K04368; EC 2.7.12.2]
MAP2K2 (100393991): dual specificity mitogen-activated protein kinase kinase 2 [K04369; EC 2.7.12.2]
MAPK1 (100400700): mitogen-activated protein kinase 1 [K04371; EC 2.7.11.24]
MAPK3 (100404815): mitogen-activated protein kinase 3 [K04371; EC 2.7.11.24]
ARRB1 (100385378): beta-arrestin-1 isoform X1 [K04439]
ARRB2 (100387113): beta-arrestin-2 [K04439]
AKT2 (100388080): RAC-beta serine/threonine-protein kinase isoform X1 [K04456; EC 2.7.11.1]
AKT3 (100399039): RAC-gamma serine/threonine-protein kinase isoform X6 [K04456; EC 2.7.11.1]
AKT1 (100404447): RAC-alpha serine/threonine-protein kinase isoform X1 [K04456; EC 2.7.11.1]
GABBR1 (100397234): gamma-aminobutyric acid type B receptor subunit 1 isoform X1 [K04615]
GABBR2 (100412651): gamma-aminobutyric acid type B receptor subunit 2 isoform X1 [K04615]
GNAQ (100403006): guanine nucleotide-binding protein G(q) subunit alpha isoform X2 [K04634]
GNA11 (100386734): guanine nucleotide-binding protein subunit alpha-11 isoform X1 [K04635]
CACNA1C (100406735): voltage-dependent L-type calcium channel subunit alpha-1C isoform X36 [K04850]
CACNA1D (100397940): voltage-dependent L-type calcium channel subunit alpha-1D isoform X11 [K04851]
CACNA1F (100386041): voltage-dependent L-type calcium channel subunit alpha-1F isoform X1 [K04853]
CACNA1G (100415104): voltage-dependent T-type calcium channel subunit alpha-1G isoform X10 [K04854]
CACNA1H (100408935): voltage-dependent T-type calcium channel subunit alpha-1H isoform X6 [K04855]
CACNA1I (100401632): voltage-dependent T-type calcium channel subunit alpha-1I isoform X1 [K04856]
CACNA1S (100390112): voltage-dependent L-type calcium channel subunit alpha-1S isoform X1 [K04857]
KCNN1 (100398217): potassium calcium-activated channel subfamily N member 1 [K04942]
KCNN2 (100413033): small conductance calcium-activated potassium channel protein 2 isoform X1 [K04943]
KCNN3 (100387208): potassium calcium-activated channel subfamily N member 3 [K04944]
KCNN4 (100391934): potassium calcium-activated channel subfamily N member 4 [K04945]
HCN1 (100386968): hyperpolarization activated cyclic nucleotide-gated potassium channel 1 [K04954]
HCN2 (100385316): potassium/sodium hyperpolarization-activated cyclic nucleotide-gated channel 2 [K04955]
HCN3 (100401204): hyperpolarization activated cyclic nucleotide-gated potassium channel 3 [K04956]
ITPR1 (100385763): inositol 1,4,5-trisphosphate receptor type 1 [K04958]
ITPR2 (118144170): inositol 1,4,5-trisphosphate receptor type 2 isoform X1 [K04959]
100390843: inositol 1,4,5-trisphosphate receptor type 3 isoform X1 [K04960]
TRPC1 (100411136): short transient receptor potential channel 1 isoform X1 [K04964]
TRPC4 (100408892): short transient receptor potential channel 4 isoform X1 [K04967]
TRPC5 (100384971): LOW QUALITY PROTEIN: short transient receptor potential channel 5 [K04968]
KCNJ3 (100410336): G protein-activated inward rectifier potassium channel 1 isoform X2 [K04997]
KCNJ5 (100412518): G protein-activated inward rectifier potassium channel 4 [K04999]
KCNJ6 (100389403): G protein-activated inward rectifier potassium channel 2 [K05000]
KCNJ9 (100401709): G protein-activated inward rectifier potassium channel 3 isoform X1 [K05002]
KCNJ11 (100401039): potassium voltage-gated channel subfamily J member 11 [K05004]
GNRH1 (100409186): gonadotropin releasing hormone 1 [K05252]
GNRH2 (103792807): gonadotropin releasing hormone 2 [K05252]
PLCB2 (100386921): 1-phosphatidylinositol 4,5-bisphosphate phosphodiesterase beta-2 isoform X1 [K05858; EC 3.1.4.11]
PLCB3 (100400803): 1-phosphatidylinositol 4,5-bisphosphate phosphodiesterase beta-3 isoform X1 [K05858; EC 3.1.4.11]
PLCB1 (100409716): 1-phosphatidylinositol 4,5-bisphosphate phosphodiesterase beta-1 isoform X1 [K05858; EC 3.1.4.11]
PLCB4 (100410075): 1-phosphatidylinositol 4,5-bisphosphate phosphodiesterase beta-4 isoform X3 [K05858; EC 3.1.4.11]
SPP1 (100412217): osteopontin [K06250]
KRAS (118144179): GTPase KRas isoform X2 [K07827]
NRAS (100414782): GTPase NRas isoform X2 [K07828]
108591807: GTPase NRas-like [K07828]
KISS1R (118150276): KISS1 receptor [K08374]
CGB (100391685): chorionic gonadotropin, beta polypeptide [K08521]
CGA (100389264): glycoprotein hormones alpha chain precursor [K08522]
ESR2 (100415266): estrogen receptor beta [K08551]
PRKCB (100410136): protein kinase C beta type isoform X1 [K19662; EC 2.7.11.13]
PRKCG (100404028): protein kinase C gamma type isoform X1 [K19663; EC 2.7.11.13]
KISS1 (103789282): LOW QUALITY PROTEIN: metastasis-suppressor KiSS-1 [K23140]

This pathway is GnRH secretion - Callithrix jacchus (white-tufted-ear marmoset).
KEGG pathway cjc04929
Class: Organismal Systems > Endocrine system

Hypothalamic gonadotropin-releasing hormone (GnRH) neurons are key regulators of reproduction. They release GnRH into the portal circulation. In turn, GnRH stimulates the pituitary gland to secrete follicle-stimulating hormone and luteinizing hormone (LH) to regulate gonadal functions. Gonadal steroids provide feedback to regulate GnRH release. GnRH neurons express the kisspeptin receptor, GPR 54, and kisspeptins potently stimulate the release of GnRH by depolarising and inducing sustained action potential firing in GnRH neurons. It is also demonstrated that Kisspeptin-GPR54 system positively regulates the GnRH expression  with a time course consistent with activation of Akt and MAP kinase signaling pathways.
